A KEGG organism pathway
Organism: Thiomicrospira sp. S5 (Prokaryotes > Bacteria > other Gammaproteobacteria > Thiomicrospira)
Projected from a reference pathway through KEGG orthologs, so not all of it need apply to this organism.

Reactions:
* L-Asparaginyl-tRNA(Asn) => L-Aspartyl-tRNA(Asn). L-Asparaginyl-tRNA(Asn) + L-Glutamate + Orthophosphate + ADP <=> L-Aspartyl-tRNA(Asn) + L-Glutamine + ATP + H2O (R04212, EC 6.3.5.6). Catalysed by aspartyl-tRNA(Asn)/glutamyl-tRNA(Gln) amidotransferase subunit A: AYJ59_05210; aspartyl-tRNA(Asn)/glutamyl-tRNA(Gln) amidotransferase subunit B: gatB (AYJ59_05215).
* Glutaminyl-tRNA => L-Glutamyl-tRNA(Gln). Glutaminyl-tRNA + L-Glutamate + Orthophosphate + ADP <=> L-Glutamyl-tRNA(Gln) + L-Glutamine + ATP + H2O (R03905, EC 6.3.5.7). Catalysed by aspartyl-tRNA(Asn)/glutamyl-tRNA(Gln) amidotransferase subunit A: AYJ59_05210; aspartyl-tRNA(Asn)/glutamyl-tRNA(Gln) amidotransferase subunit B: gatB.
* L-Glutamate => L-Glutamyl-tRNA(Glu). tRNA(Glu) + L-Glutamate + ATP <=> L-Glutamyl-tRNA(Glu) + Diphosphate + AMP (R05578, EC 6.1.1.17). Catalysed by glutamyl-tRNA synthetase: AYJ59_07175.

Other genes on the map:
* AYJ59_02415: tRNA-Ala [K14218]
* AYJ59_03385: tRNA-Ala [K14218]
* AYJ59_04355: tRNA-Ala [K14218]
* AYJ59_05835: tRNA-Ala [K14218]
* AYJ59_07180: tRNA-Ala [K14218]
* AYJ59_02935: tRNA-Arg [K14219]
* AYJ59_03905: tRNA-Arg [K14219]
* AYJ59_09485: tRNA-Arg [K14219]
* AYJ59_09745: tRNA-Arg [K14219]
* AYJ59_10550: tRNA-Asn [K14220]
* AYJ59_07380: tRNA-Asp [K14221]
* AYJ59_07390: tRNA-Asp [K14221]
* AYJ59_07525: tRNA-Cys [K14222]
* AYJ59_11325: tRNA-Gln [K14223]
* AYJ59_07185: tRNA-Glu [K14224]
* AYJ59_07195: tRNA-Glu [K14224]
* AYJ59_07190: tRNA-Gly [K14225]
* AYJ59_07530: tRNA-Gly [K14225]
* AYJ59_11795: tRNA-Gly [K14225]
* AYJ59_09750: tRNA-His [K14226]
* AYJ59_02410: tRNA-Ile [K14227]
* AYJ59_03380: tRNA-Ile [K14227]
* AYJ59_04350: tRNA-Ile [K14227]
* AYJ59_05830: tRNA-Ile [K14227]
* AYJ59_01270: tRNA-Leu [K14228]
* AYJ59_01275: tRNA-Leu [K14228]
* AYJ59_06575: tRNA-Leu [K14228]
* AYJ59_07520: tRNA-Leu [K14228]
* AYJ59_09165: tRNA-Leu [K14228]
* AYJ59_08815: tRNA-Lys [K14229]
* AYJ59_08820: tRNA-Lys [K14229]
* AYJ59_03205: tRNA-Met [K14230]
* AYJ59_04175: tRNA-Met [K14230]
* AYJ59_09080: tRNA-Met [K14230]
* AYJ59_11300: tRNA-Met [K14230]
* AYJ59_01280: tRNA-Phe [K14231]
* AYJ59_09740: tRNA-Pro [K14232]
* AYJ59_10420: tRNA-Pro [K14232]
* AYJ59_04630: tRNA-Ser [K14233]
* AYJ59_05410: tRNA-Ser [K14233]
* AYJ59_09490: tRNA-Ser [K14233]
* AYJ59_02440: tRNA-Thr [K14234]
* AYJ59_03410: tRNA-Thr [K14234]
* AYJ59_11790: tRNA-Thr [K14234]
* AYJ59_11780: tRNA-Trp [K14235]
* AYJ59_11800: tRNA-Tyr [K14236]
* AYJ59_06580: tRNA-Val [K14237]
* AYJ59_07385: tRNA-Val [K14237]
* AYJ59_07395: tRNA-Val [K14237]
* AYJ59_05205: asparaginyl/glutamyl-tRNA amidotransferase subunit

The pathway described above: Aminoacyl-tRNA biosynthesis - Thiomicrospira sp. S5
KEGG pathway thio00970
Class: Genetic Information Processing > Translation
